Pathway: Lipoic acid metabolism - Deinococcus maricopensis
KEGG pathway dmr00785
Organism: Deinococcus maricopensis (Prokaryotes > Bacteria > Deinococcota > Deinococcus)
Derived from the reference map by orthology, which does not show that the pathway is active here.
Class: Metabolism > Metabolism of cofactors and vitamins

Pyruvate oxidation, pyruvate => acetyl-CoA (module M00307, complete in this genome)
Step 1: Pyruvate + Thiamin diphosphate => 2-(alpha-Hydroxyethyl)thiamine diphosphate. Pyruvate + Thiamin diphosphate <=> 2-(alpha-Hydroxyethyl)thiamine diphosphate + CO2 (R00014, EC 1.2.4.1). Catalysed by pyruvate dehydrogenase E1 component subunit alpha: Deima_1098; pyruvate dehydrogenase E1 component subunit beta: Deima_1097; pyruvate dehydrogenase E1 component: Deima_0995.
Step 2: 2-(alpha-Hydroxyethyl)thiamine diphosphate + Enzyme N6-(lipoyl)lysine <=> [Dihydrolipoyllysine-residue acetyltransferase] S-acetyldihydrolipoyllysine + Thiamin diphosphate (R03270, EC 1.2.4.1). Catalysed by pyruvate dehydrogenase E1 component subunit alpha: Deima_1098; pyruvate dehydrogenase E1 component subunit beta: Deima_1097; pyruvate dehydrogenase E1 component: Deima_0995.
Step 3: [Dihydrolipoyllysine-residue acetyltransferase] S-acetyldihydrolipoyllysine => Acetyl-CoA + Enzyme N6-(dihydrolipoyl)lysine. Acetyl-CoA + Enzyme N6-(dihydrolipoyl)lysine <=> CoA + [Dihydrolipoyllysine-residue acetyltransferase] S-acetyldihydrolipoyllysine (R02569, EC 2.3.1.12). Catalysed by pyruvate dehydrogenase E2 component (dihydrolipoyllysine-residue acetyltransferase): Deima_0994.
Alternative to steps 1-3: Pyruvate => Acetyl-CoA. Pyruvate + CoA + NAD+ <=> Acetyl-CoA + CO2 + NADH + H+ (R00209, EC 1.2.1.104). Catalysed by pyruvate dehydrogenase E1 component subunit alpha: Deima_1098; pyruvate dehydrogenase E1 component subunit beta: Deima_1097; pyruvate dehydrogenase E1 component: Deima_0995; dihydrolipoyl dehydrogenase: Deima_0504, Deima_2793; pyruvate dehydrogenase E2 component (dihydrolipoyllysine-residue acetyltransferase): Deima_0994.
Step 4: Enzyme N6-(dihydrolipoyl)lysine <=> Enzyme N6-(lipoyl)lysine. Enzyme N6-(dihydrolipoyl)lysine + NAD+ <=> Enzyme N6-(lipoyl)lysine + NADH + H+ (R07618, EC 1.8.1.4). Catalysed by dihydrolipoyl dehydrogenase: Deima_0504, Deima_2793.

Lipoic acid biosynthesis, plants and bacteria, octanoyl-ACP => dihydrolipoyl-E2/H (module M00881, complete in this genome)
Step 1: Octanoyl-[acp] => [Lipoyl-carrier protein E2]-N6-octanoyl-L-lysine. Octanoyl-[acp] + Lipoyl-carrier protein E2 <=> [Lipoyl-carrier protein E2]-N6-octanoyl-L-lysine + Acyl-carrier protein (R12427, EC 2.3.1.181). Catalysed by lipoyl(octanoyl) transferase: Deima_0782.
Step 2: [Lipoyl-carrier protein E2]-N6-octanoyl-L-lysine => Enzyme N6-(dihydrolipoyl)lysine. [Lipoyl-carrier protein E2]-N6-octanoyl-L-lysine + [Fe-S] cluster scaffold protein carrying a [4Fe-4S]2+ cluster + 2 S-Adenosyl-L-methionine + 2 Reduced [2Fe-2S] ferredoxin + 8 H+ <=> Enzyme N6-(dihydrolipoyl)lysine + [Fe-S] cluster scaffold protein + 2 Hydrogen sulfide + 4 Fe2+ + 2 L-Methionine + 2 5'-Deoxyadenosine + 2 Oxidized [2Fe-2S] ferredoxin (R12423, EC 2.8.1.8). Catalysed by lipoyl synthase: Deima_0781.
Step 3: From the substrate of step 1: Octanoyl-[acp] => [Glycine cleavage system H]-N6-octanoyl-L-lysine. Octanoyl-[acp] + Glycine cleavage system H <=> [Glycine cleavage system H]-N6-octanoyl-L-lysine + Acyl-carrier protein (R12428, EC 2.3.1.181). Catalysed by lipoyl(octanoyl) transferase: Deima_0782.
Step 4: [Glycine cleavage system H]-N6-octanoyl-L-lysine => Dihydrolipoylprotein. [Glycine cleavage system H]-N6-octanoyl-L-lysine + [Fe-S] cluster scaffold protein carrying a [4Fe-4S]2+ cluster + 2 S-Adenosyl-L-methionine + 2 Reduced [2Fe-2S] ferredoxin + 8 H+ <=> Dihydrolipoylprotein + [Fe-S] cluster scaffold protein + 2 Hydrogen sulfide + 4 Fe2+ + 2 L-Methionine + 2 5'-Deoxyadenosine + 2 Oxidized [2Fe-2S] ferredoxin (R12424, EC 2.8.1.8). Catalysed by lipoyl synthase: Deima_0781.

Glycine cleavage system (module M00621, complete in this genome)
Step 1: Glycine + Lipoylprotein <=> [Protein]-S8-aminomethyldihydrolipoyllysine + CO2 (R03425, EC 1.4.4.2). Catalysed by glycine cleavage system P protein (glycine dehydrogenase): Deima_1000.
Step 2: [Protein]-S8-aminomethyldihydrolipoyllysine + Tetrahydrofolate <=> Dihydrolipoylprotein + 5,10-Methylenetetrahydrofolate + Ammonia (R04125, EC 2.1.2.10). Catalysed by glycine cleavage system T protein (aminomethyltransferase): Deima_1002.
Step 3: Dihydrolipoylprotein <=> Lipoylprotein. Dihydrolipoylprotein + NAD+ <=> Lipoylprotein + NADH + H+ (R03815, EC 1.8.1.4). Catalysed by dihydrolipoyl dehydrogenase: Deima_0504, Deima_2793.
Step 4: From the substrate of step 2: Glycine + Tetrahydrofolate => Ammonia + 5,10-Methylenetetrahydrofolate. Glycine + Tetrahydrofolate + NAD+ <=> 5,10-Methylenetetrahydrofolate + Ammonia + CO2 + NADH + H+ (R01221, EC 1.4.1.27). Catalysed by glycine cleavage system P protein (glycine dehydrogenase): Deima_1000; dihydrolipoyl dehydrogenase: Deima_0504, Deima_2793; glycine cleavage system T protein (aminomethyltransferase): Deima_1002; glycine cleavage system H protein: Deima_1001.

Further reactions
Links Enzyme N6-(dihydrolipoyl)lysine + 2-Methylpropanoyl-CoA and [Dihydrolipoyllysine-residue (2-methylpropanoyl)transferase] S-(2-methylpropanoyl)dihydrolipoyllysine. 2-Methylpropanoyl-CoA + Enzyme N6-(dihydrolipoyl)lysine <=> CoA + [Dihydrolipoyllysine-residue (2-methylpropanoyl)transferase] S-(2-methylpropanoyl)dihydrolipoyllysine (R02662, EC 2.3.1.168). Catalysed by 2-oxoisovalerate dehydrogenase E2 component (dihydrolipoyl transacylase): Deima_0502.
Links Enzyme N6-(dihydrolipoyl)lysine + (S)-2-Methylbutanoyl-CoA and [Dihydrolipoyllysine-residue (2-methylpropanoyl)transferase] S-(2-methylbutanoyl)dihydrolipoyllysine. (S)-2-Methylbutanoyl-CoA + Enzyme N6-(dihydrolipoyl)lysine <=> CoA + [Dihydrolipoyllysine-residue (2-methylpropanoyl)transferase] S-(2-methylbutanoyl)dihydrolipoyllysine (R03174, EC 2.3.1.168). Catalysed by 2-oxoisovalerate dehydrogenase E2 component (dihydrolipoyl transacylase): Deima_0502.
Links Enzyme N6-(dihydrolipoyl)lysine + 3-Methylbutanoyl-CoA and [Dihydrolipoyllysine-residue (2-methylpropanoyl)transferase] S-(3-methylbutanoyl)dihydrolipoyllysine. 3-Methylbutanoyl-CoA + Enzyme N6-(dihydrolipoyl)lysine <=> CoA + [Dihydrolipoyllysine-residue (2-methylpropanoyl)transferase] S-(3-methylbutanoyl)dihydrolipoyllysine (R04097, EC 2.3.1.168). Catalysed by 2-oxoisovalerate dehydrogenase E2 component (dihydrolipoyl transacylase): Deima_0502.
2-Oxoglutarate + Thiamin diphosphate => 3-Carboxy-1-hydroxypropyl-ThPP. 2-Oxoglutarate + Thiamin diphosphate <=> 3-Carboxy-1-hydroxypropyl-ThPP + CO2 (R00621, EC 1.2.4.2). Catalysed by 2-oxoglutarate dehydrogenase E1 component: Deima_2789.
3-Carboxy-1-hydroxypropyl-ThPP + Enzyme N6-(lipoyl)lysine <=> [Dihydrolipoyllysine-residue succinyltransferase] S-succinyldihydrolipoyllysine + Thiamin diphosphate (R03316, EC 1.2.4.2). Catalysed by 2-oxoglutarate dehydrogenase E1 component: Deima_2789.
Links Thiamin diphosphate + 3-Methyl-2-oxobutanoic acid and 2-Methyl-1-hydroxypropyl-ThPP. 3-Methyl-2-oxobutanoic acid + Thiamin diphosphate <=> 2-Methyl-1-hydroxypropyl-ThPP + CO2 (R07599, EC 1.2.4.4). Catalysed by 2-oxoisovalerate dehydrogenase E1 component subunit alpha: Deima_0499; 2-oxoisovalerate dehydrogenase E1 component subunit beta: Deima_0500.
Links 2-Methyl-1-hydroxypropyl-ThPP + Enzyme N6-(lipoyl)lysine and Thiamin diphosphate + [Dihydrolipoyllysine-residue (2-methylpropanoyl)transferase] S-(2-methylpropanoyl)dihydrolipoyllysine. 2-Methyl-1-hydroxypropyl-ThPP + Enzyme N6-(lipoyl)lysine <=> [Dihydrolipoyllysine-residue (2-methylpropanoyl)transferase] S-(2-methylpropanoyl)dihydrolipoyllysine + Thiamin diphosphate (R07600, EC 1.2.4.4). Catalysed by 2-oxoisovalerate dehydrogenase E1 component subunit alpha: Deima_0499; 2-oxoisovalerate dehydrogenase E1 component subunit beta: Deima_0500.
Links Thiamin diphosphate + 4-Methyl-2-oxopentanoate and 3-Methyl-1-hydroxybutyl-ThPP. 4-Methyl-2-oxopentanoate + Thiamin diphosphate <=> 3-Methyl-1-hydroxybutyl-ThPP + CO2 (R07601, EC 1.2.4.4). Catalysed by 2-oxoisovalerate dehydrogenase E1 component subunit alpha: Deima_0499; 2-oxoisovalerate dehydrogenase E1 component subunit beta: Deima_0500.
Links 3-Methyl-1-hydroxybutyl-ThPP + Enzyme N6-(lipoyl)lysine and Thiamin diphosphate + [Dihydrolipoyllysine-residue (2-methylpropanoyl)transferase] S-(3-methylbutanoyl)dihydrolipoyllysine. 3-Methyl-1-hydroxybutyl-ThPP + Enzyme N6-(lipoyl)lysine <=> [Dihydrolipoyllysine-residue (2-methylpropanoyl)transferase] S-(3-methylbutanoyl)dihydrolipoyllysine + Thiamin diphosphate (R07602, EC 1.2.4.4). Catalysed by 2-oxoisovalerate dehydrogenase E1 component subunit alpha: Deima_0499; 2-oxoisovalerate dehydrogenase E1 component subunit beta: Deima_0500.
Links Thiamin diphosphate + (S)-3-Methyl-2-oxopentanoic acid and 2-Methyl-1-hydroxybutyl-ThPP. (S)-3-Methyl-2-oxopentanoic acid + Thiamin diphosphate <=> 2-Methyl-1-hydroxybutyl-ThPP + CO2 (R07603, EC 1.2.4.4). Catalysed by 2-oxoisovalerate dehydrogenase E1 component subunit alpha: Deima_0499; 2-oxoisovalerate dehydrogenase E1 component subunit beta: Deima_0500.
Links 2-Methyl-1-hydroxybutyl-ThPP + Enzyme N6-(lipoyl)lysine and Thiamin diphosphate + [Dihydrolipoyllysine-residue (2-methylpropanoyl)transferase] S-(2-methylbutanoyl)dihydrolipoyllysine. 2-Methyl-1-hydroxybutyl-ThPP + Enzyme N6-(lipoyl)lysine <=> [Dihydrolipoyllysine-residue (2-methylpropanoyl)transferase] S-(2-methylbutanoyl)dihydrolipoyllysine + Thiamin diphosphate (R07604, EC 1.2.4.4). Catalysed by 2-oxoisovalerate dehydrogenase E1 component subunit alpha: Deima_0499; 2-oxoisovalerate dehydrogenase E1 component subunit beta: Deima_0500.
[Dihydrolipoyllysine-residue succinyltransferase] S-glutaryldihydrolipoyllysine => Enzyme N6-(dihydrolipoyl)lysine + Glutaryl-CoA. Glutaryl-CoA + Enzyme N6-(dihydrolipoyl)lysine <=> CoA + [Dihydrolipoyllysine-residue succinyltransferase] S-glutaryldihydrolipoyllysine (R02571, EC 2.3.1.61). Catalysed by 2-oxoglutarate dehydrogenase E2 component (dihydrolipoamide succinyltransferase): Deima_2790.
[Dihydrolipoyllysine-residue succinyltransferase] S-succinyldihydrolipoyllysine => Succinyl-CoA + Enzyme N6-(dihydrolipoyl)lysine. Succinyl-CoA + Enzyme N6-(dihydrolipoyl)lysine <=> CoA + [Dihydrolipoyllysine-residue succinyltransferase] S-succinyldihydrolipoyllysine (R02570, EC 2.3.1.61). Catalysed by 2-oxoglutarate dehydrogenase E2 component (dihydrolipoamide succinyltransferase): Deima_2790.

Modules complete in this genome
Glycine cleavage system (M00621)
Pyruvate oxidation, pyruvate => acetyl-CoA (M00307)
Lipoic acid biosynthesis, plants and bacteria, octanoyl-ACP => dihydrolipoyl-E2/H (M00881)
